3-phenylpropanoate degradation in Mycolicibacterium iranicum

Class: Aromatic compound metabolism. Proteins placed by automatic annotation (unreviewed entries).

Member: 3-carboxyethylcatechol 2,3-dioxygenase (EC 1.13.11.16). Genes: mhpB (FHR72_003419, A0A839Q7I4)
  3-(2,3-dihydroxyphenyl)propanoate + O2 = (2Z,4E)-2-hydroxy-6-oxonona-2,4-dienedioate + H(+) [RHEA:23840]
  (2E)-3-(2,3-dihydroxyphenyl)prop-2-enoate + O2 = (2Z,4E,7E)-2-hydroxy-6-oxonona-2,4,7-trienedioate + H(+) [RHEA:25054]
Member: 3-(3-hydroxy-phenyl)propanoic acid hydroxylase (EC 1.14.13.127). Genes: mhpA (FHR72_003420, A0A839Q7F0)
  (2E)-3-(3-hydroxyphenyl)prop-2-enoate + NADH + O2 + H(+) = (2E)-3-(2,3-dihydroxyphenyl)prop-2-enoate + NAD(+) + H2O [RHEA:27846]
  3-(3-hydroxyphenyl)propanoate + NADH + O2 + H(+) = 3-(2,3-dihydroxyphenyl)propanoate + NAD(+) + H2O [RHEA:24785]
